Organism: Parasphingopyxis lamellibrachiae. Proteins placed by automatic annotation (unreviewed entries).

Sub-pathway: GDP-L-fucose from GDP-alpha-D-mannose
Step 2 of 2: GDP-L-fucose synthase (EC 1.1.1.271). Genes: fcl (DFR46_1188, A0A3D9FF37)
  GDP-beta-L-fucose + NADP(+) = GDP-4-dehydro-alpha-D-rhamnose + NADPH + H(+) [RHEA:18885]

Pathway: GDP-L-fucose biosynthesis via de novo pathway (nucleotide-sugar biosynthesis) in Parasphingopyxis lamellibrachiae.
